MapMan bin: Chromatin organisation > nucleosome remodeling > ISWI chromatin remodeling complexes > shared ATPase component (CHR11/CHR17)
Species: Asparagus officinalis
Database: MapMan bin assignment (PLAZA 5.0)
Identifier: 12.4.2.1
Parent bin: Chromatin organisation > nucleosome remodeling > ISWI chromatin remodeling complexes

Genes assigned to this bin (1):
- evm.TU.AsparagusV1_02.2080.V1.1
